L-threonine biosynthesis in Secundilactobacillus similis DSM 23365 = JCM 2765

Class: Amino-acid biosynthesis. Proteins placed by automatic annotation (unreviewed entries).

Sub-pathway: L-threonine from L-aspartate
Step 1 of 5: aspartate kinase (EC 2.7.2.4). Genes: FD14_GL001627 (A0A0R2EUJ8), FD14_GL000543 (A0A0R2FB97)
  L-aspartate + ATP = 4-phospho-L-aspartate + ADP [RHEA:23776]
Step 3 of 5: homoserine dehydrogenase (EC 1.1.1.3). Genes: FD14_GL002047 (A0A0R2ESI0), FD14_GL001066 (A0A0R2F795)
  L-homoserine + NADP(+) = L-aspartate 4-semialdehyde + NADPH + H(+) [RHEA:15761]
Step 4 of 5: homoserine kinase (EC 2.7.1.39). Genes: thrB (FD14_GL002046, A0A0R2EWX2)
  L-homoserine + ATP = O-phospho-L-homoserine + ADP + H(+) [RHEA:13985]
